Organism: Lolium perenne
Source: MapMan bin assignment (PLAZA 5.0)

Genes assigned to this bin (1):
- V3.Lp_chr1_0G12426

MapMan bin: Coenzyme metabolism > chlorophyll metabolism > chlorophyll catabolism > chlorophyll dephytylase (CLD)
Identifier: 7.13.2.2
Parent bin: Coenzyme metabolism > chlorophyll metabolism > chlorophyll catabolism
